# Biosynthesis of unsaturated fatty acids - Streptomyces angustmyceticus
KEGG pathway sanu01040
Organism: Streptomyces angustmyceticus (Prokaryotes > Bacteria > Actinomycetota > Streptomyces)
Projected from a reference pathway through KEGG orthologs, so not all of it need apply to this organism.
Class: Metabolism > Lipid metabolism

Reactions:
Palmitoyl-CoA => Hexadecanoic acid. Palmitoyl-CoA + H2O <=> CoA + Hexadecanoic acid (R01274, EC 3.1.2.20). Catalysed by acyl-CoA thioesterase II: K7396_05525, K7396_23310.
Octadecanoyl-[acyl-carrier protein] => Oleoyl-[acyl-carrier protein]. Octadecanoyl-[acyl-carrier protein] + 2 Reduced ferredoxin + Oxygen + 2 H+ <=> Oleoyl-[acyl-carrier protein] + 2 Oxidized ferredoxin + 2 H2O (R03370, EC 1.14.19.2). Catalysed by acyl-[acyl-carrier protein] desaturase: K7396_23795.
Stearoyl-CoA => Oleoyl-CoA. Stearoyl-CoA + 2 Ferrocytochrome b5 + Oxygen + 2 H+ <=> Oleoyl-CoA + 2 Ferricytochrome b5 + 2 H2O (R02222, EC 1.14.19.1). Catalysed by stearoyl-CoA desaturase (Delta-9 desaturase): K7396_18375, K7396_21685.
Palmitoyl-CoA => Palmitoleoyl-CoA. Palmitoyl-CoA + 2 Ferrocytochrome b5 + Oxygen + 2 H+ <=> Palmitoleoyl-CoA + 2 Ferricytochrome b5 + 2 H2O (R12173, EC 1.14.19.1). Catalysed by stearoyl-CoA desaturase (Delta-9 desaturase): K7396_18375, K7396_21685.

Compounds on the reference map, across all species:
Palmitoyl-CoA; Arachidonate; Hexadecanoic acid; Stearoyl-CoA; Oleoyl-CoA; (9Z)-Octadecenoic acid; Oleoyl-[acyl-carrier protein]; Octadecanoic acid; Linoleate; Eicosanoyl-CoA; Linoleoyl-CoA; Arachidonyl-CoA; gamma-Linolenoyl-CoA; Dihomo-gamma-linolenate; 8,11,14-Eicosatrienoyl-CoA; Octadecanoyl-[acyl-carrier protein]; Hexadecanoyl-[acp]; Icosanoic acid; (6Z,9Z,12Z)-Octadecatrienoic acid; (9Z,12Z,15Z)-Octadecatrienoic acid; (5Z,8Z,11Z,14Z,17Z)-Icosapentaenoic acid; (4Z,7Z,10Z,13Z,16Z,19Z)-Docosahexaenoic acid; Docosanoic acid; Erucic acid; Tetracosanoic acid; (15Z)-Tetracosenoic acid; Linoleoyl-[acyl-carrier protein]; alpha-Linolenoyl-ACP; (9Z,12Z,15Z)-Octadecatrienoyl-CoA; (6Z,9Z,12Z,15Z)-Octadecatetraenoyl-CoA; (8Z,11Z,14Z,17Z)-Icosatetraenoyl-CoA; (5Z,8Z,11Z,14Z,17Z)-Icosapentaenoyl-CoA; (7Z,10Z,13Z,16Z,19Z)-Docosapentaenoyl-CoA; (9Z,12Z,15Z,18Z,21Z)-Tetracosapentaenoyl-CoA; (6Z,9Z,12Z,15Z,18Z,21Z)-Tetracosahexaenoyl-CoA; (4Z,7Z,10Z,13Z,16Z,19Z)-Docosahexaenoyl-CoA; (7Z,10Z,13Z,16Z)-Docosatetraenoyl-CoA; (9Z,12Z,15Z,18Z)-Tetracosatetraenoyl-CoA; (6Z,9Z,12Z,15Z,18Z)-Tetracosapentaenoyl-CoA; (4Z,7Z,10Z,13Z,16Z)-Docosapentaenoyl-CoA; (11Z,14Z,17Z)-Icosatrienoyl-CoA; (11Z,14Z)-Icosadienoyl-CoA; (7Z,10Z,13Z,16Z,19Z)-Docosapentaenoic acid; Icosatrienoic acid; Icosadienoic acid; Icosenoic acid; Adrenic acid; Docosanoyl-CoA; Tetracosanoyl-CoA; Icosenoyl-CoA; Docosenoyl-CoA; Tetracosenoyl-CoA; (13Z,16Z)-Docosadienoic acid; (13Z,16Z)-Docosadienoyl-CoA; Ximenoyl-CoA; Palmitoleoyl-CoA; Cerotoyl-CoA; Montanoyl-CoA; (6Z,9Z)-Octadecadienoyl-CoA; (8Z,11Z)-Icosadienoyl-CoA; (5Z,8Z,11Z)-Icosatrienoyl-CoA; (7Z,10Z,13Z)-Docosatrienoyl-CoA; Sapienoyl-CoA; cis-Vaccenoyl-CoA; Paullinoyl-CoA; (11Z,14Z,17Z,20Z,23Z)-Hexacosapentaenoyl-CoA; (13Z,16Z,19Z,22Z,25Z)-Octacosapentaenoyl-CoA; (8Z,11Z,14Z,17Z,20Z,23Z)-Hexacosahexaenoyl-CoA; (10Z,13Z,16Z,19Z,22Z,25Z)-Octacosahexaenoyl-CoA; (11Z,14Z,17Z,20Z)-Hexacosatetraenoyl-CoA; (13Z,16Z,19Z,22Z)-Octacosatetraenoyl-CoA; (8Z,11Z,14Z,17Z,20Z)-Hexacosapentaenoyl-CoA; (10Z,13Z,16Z,19Z,22Z)-Octacosapentaenoyl-CoA; (6Z,9Z)-Hexadecadienoyl-CoA
